Organism: Mimulus guttatus
Source: PlantRegMap
Method: promoter scan with the factor's binding motif, no further support

Genes with the motif in their promoter (524):
Migut.A00003, Migut.A00123, Migut.A00177, Migut.A00238, Migut.A00240, Migut.A00270, Migut.A00356, Migut.A00406, Migut.A00512, Migut.A00555, Migut.A00612, Migut.A00680, Migut.A00710, Migut.A00742, Migut.A00879, Migut.A00932, Migut.A00968, Migut.A01039, Migut.A01128, Migut.B00024, Migut.B00036, Migut.B00088, Migut.B00178, Migut.B00194, Migut.B00209,
Migut.B00259, Migut.B00384, Migut.B00399, Migut.B00493, Migut.B00524, Migut.B00534, Migut.B00605, Migut.B00608, Migut.B00627, Migut.B00773, Migut.B00817, Migut.B00931, Migut.B00948, Migut.B00951, Migut.B00991, Migut.B01004, Migut.B01161, Migut.B01201, Migut.B01243, Migut.B01245, Migut.B01307, Migut.B01431, Migut.B01762, Migut.B01776, Migut.B01792,
Migut.B01793, Migut.B01849, Migut.B01869, Migut.B01877, Migut.B01883, Migut.C00040, Migut.C00359, Migut.C00452, Migut.C00533, Migut.C00577, Migut.C00656, Migut.C00744, Migut.C00758, Migut.C00766, Migut.C00796, Migut.C01017, Migut.C01087, Migut.C01138, Migut.C01141, Migut.C01203, Migut.C01219, Migut.C01302, Migut.C01310, Migut.C01311, Migut.D00173,
Migut.D00234, Migut.D00273, Migut.D00292, Migut.D00293, Migut.D00391, Migut.D00455, Migut.D00478, Migut.D00514, Migut.D00522, Migut.D00581, Migut.D00592, Migut.D00632, Migut.D00706, Migut.D00709, Migut.D00883, Migut.D00901, Migut.D00934, Migut.D00940, Migut.D00970, Migut.D00977, Migut.D00989, Migut.D01024, Migut.D01109, Migut.D01132, Migut.D01146,
Migut.D01165, Migut.D01181, Migut.D01446, Migut.D01557, Migut.D01607, Migut.D01668, Migut.D01775, Migut.D01778, Migut.D01881, Migut.D01936, Migut.D01937, Migut.D01965, Migut.D02024, Migut.D02046, Migut.D02101, Migut.D02113, Migut.D02150, Migut.D02282, Migut.D02284, Migut.D02303, Migut.D02311, Migut.D02337, Migut.D02441, Migut.D02568, Migut.D02590,
Migut.E00072, Migut.E00091, Migut.E00103, Migut.E00153, Migut.E00196, Migut.E00204, Migut.E00242, Migut.E00252, Migut.E00261, Migut.E00400, Migut.E00445, Migut.E00460, Migut.E00502, Migut.E00620, Migut.E00700, Migut.E00714, Migut.E00779, Migut.E00805, Migut.E00811, Migut.E00815, Migut.E00858, Migut.E00867, Migut.E00907, Migut.E01088, Migut.E01092,
Migut.E01111, Migut.E01160, Migut.E01196, Migut.E01227, Migut.E01247, Migut.E01317, Migut.E01416, Migut.E01584, Migut.E01696, Migut.E01747, Migut.F00008, Migut.F00190, Migut.F00214, Migut.F00232, Migut.F00245, Migut.F00306, Migut.F00345, Migut.F00402, Migut.F00440, Migut.F00487, Migut.F00503, Migut.F00504, Migut.F00637, Migut.F00793, Migut.F00834,
Migut.F00862, Migut.F00885, Migut.F00976, Migut.F00986, Migut.F01016, Migut.F01047, Migut.F01048, Migut.F01073, Migut.F01076, Migut.F01078, Migut.F01128, Migut.F01180, Migut.F01204, Migut.F01381, Migut.F01421, Migut.F01439, Migut.F01509, Migut.F01591, Migut.F01668, Migut.F01754, Migut.F01811, Migut.F01850, Migut.F01897, Migut.F01911, Migut.F01990,
Migut.F02010, Migut.F02014, Migut.G00034, Migut.G00045, Migut.G00136, Migut.G00184, Migut.G00185, Migut.G00274, Migut.G00306, Migut.G00370, Migut.G00551, Migut.G00755, Migut.G00758, Migut.G00798, Migut.G00925, Migut.G00970, Migut.G01114, Migut.G01127, Migut.G01150, Migut.G01173, Migut.G01226, Migut.G01311, Migut.G01344, Migut.H00098, Migut.H00143,
Migut.H00173, Migut.H00174, Migut.H00243, Migut.H00338, Migut.H00358, Migut.H00391, Migut.H00616, Migut.H00657, Migut.H00684, Migut.H00738, Migut.H00814, Migut.H00987, Migut.H00990, Migut.H00998, Migut.H01017, Migut.H01065, Migut.H01104, Migut.H01122, Migut.H01134, Migut.H01156, Migut.H01211, Migut.H01258, Migut.H01329, Migut.H01332, Migut.H01335,
Migut.H01367, Migut.H01375, Migut.H01409, Migut.H01540, Migut.H01643, Migut.H01658, Migut.H01894, Migut.H01988, Migut.H02110, Migut.H02207, Migut.H02214, Migut.H02225, Migut.H02252, Migut.H02283, Migut.H02353, Migut.H02357, Migut.H02370, Migut.H02443, Migut.H02474, Migut.H02538, Migut.I00039, Migut.I00040, Migut.I00073, Migut.I00194, Migut.I00311,
Migut.I00325, Migut.I00389, Migut.I00571, Migut.I00599, Migut.I00603, Migut.I00635, Migut.I00925, Migut.I01000, Migut.I01040, Migut.I01042, Migut.I01059, Migut.I01090, Migut.I01130, Migut.I01142, Migut.I01205, Migut.J00157, Migut.J00193, Migut.J00211, Migut.J00319, Migut.J00320, Migut.J00328, Migut.J00361, Migut.J00415, Migut.J00552, Migut.J00638,
Migut.J00703, Migut.J00761, Migut.J00764, Migut.J00772, Migut.J00802, Migut.J00866, Migut.J00876, Migut.J00882, Migut.J00902, Migut.J01019, Migut.J01039, Migut.J01215, Migut.J01229, Migut.J01454, Migut.J01480, Migut.J01534, Migut.J01544, Migut.J01599, Migut.J01721, Migut.J01756, Migut.J01867, Migut.K00004, Migut.K00005, Migut.K00024, Migut.K00089,
Migut.K00098, Migut.K00125, Migut.K00126, Migut.K00150, Migut.K00159, Migut.K00229, Migut.K00230, Migut.K00268, Migut.K00301, Migut.K00400, Migut.K00407, Migut.K00427, Migut.K00442, Migut.K00501, Migut.K00591, Migut.K00592, Migut.K00679, Migut.K00685, Migut.K00697, Migut.K00701, Migut.K00823, Migut.K00830, Migut.K00880, Migut.K00953, Migut.K00976,
Migut.K00991, Migut.K01053, Migut.K01078, Migut.K01127, Migut.K01156, Migut.K01252, Migut.K01279, Migut.K01286, Migut.K01361, Migut.K01371, Migut.K01415, Migut.L00057, Migut.L00119, Migut.L00240, Migut.L00255, Migut.L00330, Migut.L00545, Migut.L00585, Migut.L00587, Migut.L00596, Migut.L00688, Migut.L00707, Migut.L00712, Migut.L00750, Migut.L00794,
Migut.L00825, Migut.L00862, Migut.L00866, Migut.L00869, Migut.L00915, Migut.L00959, Migut.L00997, Migut.L01058, Migut.L01060, Migut.L01079, Migut.L01084, Migut.L01099, Migut.L01157, Migut.L01161, Migut.L01179, Migut.L01242, Migut.L01277, Migut.L01304, Migut.L01333, Migut.L01334, Migut.L01394, Migut.L01451, Migut.L01607, Migut.L01626, Migut.L01683,
Migut.L01735, Migut.L01789, Migut.L01811, Migut.L01914, Migut.L02025, Migut.M00074, Migut.M00104, Migut.M00210, Migut.M00381, Migut.M00479, Migut.M00542, Migut.M00740, Migut.M00758, Migut.M00762, Migut.M00813, Migut.M00828, Migut.M00861, Migut.M00966, Migut.M01019, Migut.M01025, Migut.M01070, Migut.M01087, Migut.M01186, Migut.M01187, Migut.M01188,
Migut.M01202, Migut.M01224, Migut.M01236, Migut.M01249, Migut.M01379, Migut.M01381, Migut.M01477, Migut.M01519, Migut.M01520, Migut.M01564, Migut.M01613, Migut.M01633, Migut.M01655, Migut.M01671, Migut.M01678, Migut.M01682, Migut.M01683, Migut.M01786, Migut.M01815, Migut.M01849, Migut.M01862, Migut.M01893, Migut.M01998, Migut.M02000, Migut.N00009,
Migut.N00010, Migut.N00079, Migut.N00118, Migut.N00128, Migut.N00143, Migut.N00210, Migut.N00262, Migut.N00277, Migut.N00295, Migut.N00320, Migut.N00346, Migut.N00389, Migut.N00502, Migut.N00512, Migut.N00535, Migut.N00770, Migut.N00826, Migut.N00861, Migut.N00893, Migut.N00973, Migut.N01014, Migut.N01067, Migut.N01080, Migut.N01089, Migut.N01111,
Migut.N01238, Migut.N01257, Migut.N01381, Migut.N01405, Migut.N01552, Migut.N01587, Migut.N01609, Migut.N01635, Migut.N01637, Migut.N01671, Migut.N01757, Migut.N01829, Migut.N01862, Migut.N01869, Migut.N01894, Migut.N01953, Migut.N01979, Migut.N02033, Migut.N02084, Migut.N02131, Migut.N02265, Migut.N02375, Migut.N02401, Migut.N02403, Migut.N02405,
Migut.N02410, Migut.N02441, Migut.N02527, Migut.N02567, Migut.N02576, Migut.N02652, Migut.N02670, Migut.N02682, Migut.N02754, Migut.N02809, Migut.N02935, Migut.N02955, Migut.N02990, Migut.N03139, Migut.N03183, Migut.N03364, Migut.O00228, Migut.O00558, Migut.O00638, Migut.O00715, Migut.O00735, Migut.O00861, Migut.O00862, Migut.O00938

Regulon: Migut.H01112 targets
